A KEGG organism pathway
Organism: Methylococcus sp. EFPC2 (Prokaryotes > Bacteria > other Gammaproteobacteria > Methylococcus)
The steps and any description are KEGG's general ones. This genome's genes are matched to them by orthology.
Only part of this genome's gene assignments is listed here.

Genes
- ligA (JWZ97_10670): DNA ligase (NAD+) [K01972; EC 6.5.1.2]
- polA (JWZ97_14305): DNA polymerase I [K02335; EC 2.7.7.7]
- uvrD (JWZ97_17060): ATP-dependent DNA helicase UvrD/PcrA/SRS2 [K03657; EC 5.6.2.4]
- uvrA (JWZ97_07125): excinuclease ABC subunit A [K03701]
- uvrB (JWZ97_18895): excinuclease ABC subunit B [K03702]
- uvrC (JWZ97_06480): excinuclease ABC subunit C [K03703]
- mfd (JWZ97_05265): transcription-repair coupling factor (superfamily II helicase) [K03723; EC 5.6.2.4]

Name of this pathway: Nucleotide excision repair - Methylococcus sp. EFPC2
KEGG pathway meef03420
Class: Genetic Information Processing > Replication and repair
